Organism: Roseospira goensis. Proteins placed by automatic annotation (unreviewed entries).

Sub-pathway: L-valine from pyruvate
Step 1 of 4: acetolactate synthase (EC 2.2.1.6). Genes: GGD88_000278 (A0A7W6RWM3), GGD88_000279 (A0A7W6RWQ5)
  2 pyruvate + H(+) = (2S)-2-acetolactate + CO2 [RHEA:25249]
Step 2 of 4: ketol-acid reductoisomerase (NADP(+)) (EC 1.1.1.86); ketol-acid reductoisomerase [NAD(P)(+)] (EC 1.1.1.383). Genes: ilvC (GGD88_000280, A0A7W6RWK8)
  (2R)-2,3-dihydroxy-3-methylbutanoate + NADP(+) = (2S)-2-acetolactate + NADPH + H(+) [RHEA:22068]
  (2R,3R)-2,3-dihydroxy-3-methylpentanoate + NADP(+) = (S)-2-ethyl-2-hydroxy-3-oxobutanoate + NADPH + H(+) [RHEA:13493]
Step 3 of 4: dihydroxy-acid dehydratase (EC 4.2.1.9). Genes: ilvD (GGD88_001222, A0A7W6RZK0)
  (2R,3R)-2,3-dihydroxy-3-methylpentanoate = (S)-3-methyl-2-oxopentanoate + H2O [RHEA:27694]
  (2R)-2,3-dihydroxy-3-methylbutanoate = 3-methyl-2-oxobutanoate + H2O [RHEA:24809]
Step 4 of 4: branched-chain-amino-acid transaminase (EC 2.6.1.42). Genes: ilvE (GGD88_000658, A0A7W6RXA1)
  L-isoleucine + 2-oxoglutarate = (S)-3-methyl-2-oxopentanoate + L-glutamate [RHEA:24801]
  L-valine + 2-oxoglutarate = 3-methyl-2-oxobutanoate + L-glutamate [RHEA:24813]
  L-leucine + 2-oxoglutarate = 4-methyl-2-oxopentanoate + L-glutamate [RHEA:18321]

Pathway: L-valine biosynthesis (amino-acid biosynthesis) in Roseospira goensis.
